L-serine biosynthesis in Myxacorys almedinensis A

Class: Amino-acid biosynthesis. Proteins placed by automatic annotation (unreviewed entries).

Sub-pathway: L-serine from 3-phospho-D-glycerate
Step 1 of 3: phosphoglycerate dehydrogenase (EC 1.1.1.95); 2-oxoglutarate reductase (EC 1.1.1.399). Genes: GS601_10565 (A0A8J7Z004)
  (2R)-3-phosphoglycerate + NAD(+) = 3-phosphooxypyruvate + NADH + H(+) [RHEA:12641]
  (R)-2-hydroxyglutarate + NAD(+) = 2-oxoglutarate + NADH + H(+) [RHEA:49612]
